Organism: Microbacterium saperdae. Proteins placed by automatic annotation (unreviewed entries).

Sub-pathway: 1,4-dihydroxy-2-naphthoate from chorismate
Step 2 of 7: 2-succinyl-5-enolpyruvyl-6-hydroxy-3-cyclohexene-1-carboxylic-acid synthase (EC 2.2.1.9). Genes: menD (FB560_0523, A0A543BJB0)
  isochorismate + 2-oxoglutarate + H(+) = 5-enolpyruvoyl-6-hydroxy-2-succinyl-cyclohex-3-ene-1-carboxylate + CO2 [RHEA:25593]
Step 4 of 7: o-succinylbenzoate synthase (EC 4.2.1.113). Genes: menC (FB560_4134, A0A543BCT8)
  (1R,6R)-6-hydroxy-2-succinyl-cyclohexa-2,4-diene-1-carboxylate = 2-succinylbenzoate + H2O [RHEA:10196]
Step 6 of 7: 1,4-dihydroxy-2-naphthoyl-CoA synthase (EC 4.1.3.36). Genes: menB (FB560_4138, A0A543BCV6)
  2-succinylbenzoyl-CoA + H(+) = 1,4-dihydroxy-2-naphthoyl-CoA + H2O [RHEA:26562]

Pathway: 1,4-dihydroxy-2-naphthoate biosynthesis (quinol/quinone metabolism) in Microbacterium saperdae.
